One subsystem of EMBL GEMs Bartonella vinsonii subsp berkhoffii str Winnie, a genome-scale metabolic model of Bartonella vinsonii subsp berkhoffii str Winnie: 21 reactions and 12 genes.
The model file names no subsystems; reactions are grouped by the subsystem or pathway that their identifiers have in BiGG, VMH, KEGG or MetaCyc, so a group may be only a fragment of its pathway.

reaction | equation | compartment | EC | gene rule | PMID
Calcium / sodium antiporter (1:1) | Calcium [cytosol] + Sodium [periplasm] ⇌ Sodium [cytosol] + Calcium [periplasm] | several | - | - | -
Chloride transport out via proton antiport (2:1) (periplasm) | H+ [cytosol] + 2 Chloride [periplasm] → 2 Chloride [cytosol] + H+ [periplasm] | several | - | - | -
Copper transport in via permease (no H+) | Cu2+ [periplasm] → Cu2+ [cytosol] | several | - | - | -
Fe-enterobactin transport via ABC system (periplasm) | ATP [cytosol] + H2O [cytosol] + Fe-enterobactin [periplasm] → ADP [cytosol] + Fe-enterobactin [cytosol] + H+ [cytosol] + Phosphate [cytosol] | several | 3.6.3.34 | - | -
Fe-enterobactin reduction (Fe(III)-unloading) | FADH2 + 2 Fe-enterobactin → 2 Enterochelin + FAD + 2 Fe2+ + 2 H+ | cytosol | - | - | -
Iron (Fe+2) transport out via proton antiport (periplasm) | Fe2+ [cytosol] + H+ [periplasm] → H+ [cytosol] + Fe2+ [periplasm] | several | - | WP_026501306.1 | -
Enterochelin transport (secretion periplasm) | Enterochelin [periplasm] + H+ [periplasm] → H+ [cytosol] + Enterochelin [extracellular space] | several | - | WP_015399180.1 | -
Magnesium (Mg+2) ABC transporter (ubtake, periplasm) | ATP [cytosol] + H2O [cytosol] + Magnesium [periplasm] → ADP [cytosol] + H+ [cytosol] + Magnesium [cytosol] + Phosphate [cytosol] | several | 3.6.3.2 | WP_010704650.1 | -
Sodium proton antiporter (H:NA is 2) (periplasm) | Sodium [cytosol] + 2 H+ [periplasm] → 2 H+ [cytosol] + Sodium [periplasm] | several | - | WP_015398817.1 | -
Sodium transport out via proton antiport (cytoplasm to periplasm) | Sodium [cytosol] + H+ [periplasm] → H+ [cytosol] + Sodium [periplasm] | several | - | WP_010705543.1 | -
Ammonia reversible transport (periplasm) | Ammonium [periplasm] ⇌ Ammonium [cytosol] | several | - | none (spontaneous) | -
Nickle (Ni+2) transport out via proton antiport (periplasm) | Nickel [cytosol] + H+ [periplasm] → H+ [cytosol] + Nickel [periplasm] | several | - | WP_026501306.1 | -
Sulfate transport in via proton symport (periplasm to cytoplasm) | H+ [periplasm] + Sulfate [periplasm] → H+ [cytosol] + Sulfate [cytosol] | several | - | - | -
Thiosulfate transport via ABC system (periplasm) | ATP [cytosol] + H2O [cytosol] + Thiosulfate [periplasm] → ADP [cytosol] + H+ [cytosol] + Phosphate [cytosol] + Thiosulfate [cytosol] | several | 3.6.3.25 | - | -
Zinc (Zn+2) transport out via proton antiport (periplasm) | Zinc [cytosol] + H+ [periplasm] → H+ [cytosol] + Zinc [periplasm] | several | - | WP_026501306.1 | -
Cobalt II transport via ABC system periplasm I | ATP [cytosol] + H2O [cytosol] + Co2+ [periplasm] → ADP [cytosol] + Co2+ [cytosol] + H+ [cytosol] + Phosphate [cytosol] | several | - | - | -
Cobalt (Co+2) transport out via proton antiport (periplasm) | Co2+ [cytosol] + H+ [periplasm] → H+ [cytosol] + Co2+ [periplasm] | several | - | WP_026501306.1 | -
Potassium transport in via proton symport (periplasm) | H+ [periplasm] + Potassium [periplasm] → H+ [cytosol] + Potassium [cytosol] | several | - | WP_010705072.1 or (WP_010705072.1 and WP_010705465.1) | -
Potassium transport out via proton antiport (periplasm) | Potassium [cytosol] + H+ [periplasm] → H+ [cytosol] + Potassium [periplasm] | several | - | WP_010705351.1 or WP_010705543.1 | -
Manganese (Mn+2) transport out via proton antiport (periplasm) | Mn2+ [cytosol] + H+ [periplasm] → H+ [cytosol] + Mn2+ [periplasm] | several | - | WP_026501306.1 | -
Manganese Mn2 transport via ABC system periplasm | ATP [cytosol] + H2O [cytosol] + Mn2+ [periplasm] → ADP [cytosol] + H+ [cytosol] + Mn2+ [cytosol] + Phosphate [cytosol] | several | 3.6.3.35 | WP_010704577.1 and WP_010704579.1 and WP_015398700.1 and WP_015398701.1 | -

Subsystem: Inorganic Ion Transport and Metabolism